EMBL GEMs Micromonospora krabiensis DSM 45344: Purine and Pyrimidine Biosynthesis
Organism: Micromonospora krabiensis DSM 45344
22 reactions and 25 genes.
The model file names no subsystems; reactions are grouped by the subsystem or pathway that their identifiers have in BiGG, VMH, KEGG or MetaCyc, so a group may be only a fragment of its pathway.

1. Adenylosuccinate synthase, EC 6.3.4.4
   L-Aspartate + GTP + IMP -> N6-(1,2-Dicarboxyethyl)-AMP + GDP + 2 H+ + Phosphate  (cytosol)
   Genes: WP_091593543.1 or WP_091593564.1

2. Adenylsuccinate lyase, EC 4.3.2.2
   N6-(1,2-Dicarboxyethyl)-AMP <-> AMP + Fumarate  (cytosol)
   Genes: WP_091599128.1

3. Adenylosuccinate lyase, EC 4.3.2.2
   (S)-2-[5-Amino-1-(5-phospho-D-ribosyl)imidazole-4-carboxamido]succinate <-> 5-Amino-1-(5-Phospho-D-ribosyl)imidazole-4-carboxamide + Fumarate  (cytosol)
   Genes: WP_091599128.1

4. Phosphoribosylaminoimidazolecarboxamide formyltransferase, EC 2.1.2.3
   10-Formyltetrahydrofolate + 5-Amino-1-(5-Phospho-D-ribosyl)imidazole-4-carboxamide <-> 5-Formamido-1-(5-phospho-D-ribosyl)imidazole-4-carboxamide + 5,6,7,8-Tetrahydrofolate  (cytosol)
   Genes: WP_091595151.1

5. IMP cyclohydrolase, EC 3.5.4.10
   H2O + IMP <-> 5-Formamido-1-(5-phospho-D-ribosyl)imidazole-4-carboxamide  (cytosol)
   Genes: WP_091595151.1

6. Phosphoribosylglycinamide formyltransferase, EC 2.1.2.2
   10-Formyltetrahydrofolate + N1-(5-Phospho-D-ribosyl)glycinamide <-> N2-Formyl-N1-(5-phospho-D-ribosyl)glycinamide + H+ + 5,6,7,8-Tetrahydrofolate  (cytosol)
   Genes: WP_091595149.1

7. Phosphoribosylformylglycinamidine synthase, EC 6.3.5.3
   ATP + N2-Formyl-N1-(5-phospho-D-ribosyl)glycinamide + L-Glutamine + H2O -> ADP + 2-(Formamido)-N1-(5-phospho-D-ribosyl)acetamidine + L-Glutamate + H+ + Phosphate  (cytosol)
   Genes: WP_091593519.1 and WP_091593521.1

8. Phosphoribosylaminoimidazole synthase, EC 6.3.3.1
   ATP + 2-(Formamido)-N1-(5-phospho-D-ribosyl)acetamidine -> ADP + 5-amino-1-(5-phospho-D-ribosyl)imidazole + 2 H+ + Phosphate  (cytosol)
   Genes: WP_091593511.1

9. Aspartate carbamoyltransferase, EC 2.1.3.2
   L-Aspartate + Carbamoyl phosphate -> N-Carbamoyl-L-aspartate + H+ + Phosphate  (cytosol)
   Genes: WP_091589678.1

10. Dihydroorotase, EC 3.5.2.3
   (S)-Dihydroorotate + H2O <-> N-Carbamoyl-L-aspartate + H+  (cytosol)
   Genes: WP_091589677.1

11. CTP synthase (glutamine), EC 6.3.4.2
   ATP + L-Glutamine + H2O + UTP -> ADP + CTP + L-Glutamate + 2 H+ + Phosphate  (cytosol)
   Genes: WP_091589590.1

12. Dihydoorotic acid dehydrogenase (quinone8)
   (S)-Dihydroorotate + Ubiquinone-8 -> Orotate + Ubiquinol-8  (cytosol)
   Genes: WP_091589674.1

13. Orotate phosphoribosyltransferase, EC 2.4.2.10
   Orotidine 5'-phosphate + Diphosphate <-> Orotate + 5-Phospho-alpha-D-ribose 1-diphosphate  (cytosol)
   Genes: WP_091589565.1 or WP_091593582.1

14. Glutamine phosphoribosyldiphosphate amidotransferase, EC 2.4.2.14
   L-Glutamine + H2O + 5-Phospho-alpha-D-ribose 1-diphosphate -> L-Glutamate + Diphosphate + 5-Phospho-beta-D-ribosylamine  (cytosol)
   Genes: WP_091593513.1 or WP_091596765.1

15. Phosphoribosylglycinamide synthase, EC 6.3.4.13
   ATP + Glycine + 5-Phospho-beta-D-ribosylamine <-> ADP + N1-(5-Phospho-D-ribosyl)glycinamide + H+ + Phosphate  (cytosol)
   Genes: WP_091593560.1

16. Dihydroorotic acid (menaquinone-8)
   (S)-Dihydroorotate + Menaquinone 8 -> Menaquinol 8 + Orotate  (cytosol)
   Genes: WP_091589674.1

17. Dihydoorotic acid dehydrogenase  irreversible, EC 1.3.99.11
   (S)-Dihydroorotate + O2 -> Hydrogen peroxide + Orotate  (cytosol)
   Genes: WP_091589674.1

18. IMP dehydrogenase, EC 1.1.1.205
   H2O + IMP + NAD+ -> H+ + NADH + Xanthosine 5'-phosphate  (cytosol)
   Genes: WP_091595716.1 or (WP_091592361.1 and WP_091595091.1 and WP_091595093.1)

19. GMP synthase, EC 6.3.5.2
   ATP + Ammonium + Xanthosine 5'-phosphate -> AMP + GMP + 2 H+ + Diphosphate  (cytosol)
   Genes: WP_091596345.1

20. GMP synthase, EC 6.3.5.2
   ATP + L-Glutamine + H2O + Xanthosine 5'-phosphate -> AMP + L-Glutamate + GMP + 2 H+ + Diphosphate  (cytosol)
   Genes: WP_091595103.1 or WP_091596345.1

21. Orotidine-5'-phosphate decarboxylase, EC 4.1.1.23
   H+ + Orotidine 5'-phosphate -> CO2 + UMP  (cytosol)
   Genes: WP_091589565.1 or WP_091589672.1

22. Phosphoribosylaminoimidazolesuccinocarboxamide synthase, EC 6.3.2.6
   5-amino-1-(5-phospho-D-ribosyl)imidazole-4-carboxylate + L-Aspartate + ATP -> (S)-2-[5-Amino-1-(5-phospho-D-ribosyl)imidazole-4-carboxamido]succinate + ADP + H+ + Phosphate  (cytosol)
   Genes: WP_091595336.1